# PGSC0003DMG400011048 targets

Organism: Solanum tuberosum
Source: PlantRegMap
Method: promoter motif matches that lie in conserved elements or pass the FunTFBS conservation filter

Targets with a functional binding site (FunTFBS) (27):
PGSC0003DMG400000584 PGSC0003DMG400002821 PGSC0003DMG400003449 PGSC0003DMG400006224 PGSC0003DMG400006942 PGSC0003DMG400007527 PGSC0003DMG400012402 PGSC0003DMG400013335 PGSC0003DMG400017584 PGSC0003DMG400018407 PGSC0003DMG400022989 PGSC0003DMG400024207 PGSC0003DMG400024631 PGSC0003DMG400024784 PGSC0003DMG400025121 PGSC0003DMG400026417 PGSC0003DMG400027491 PGSC0003DMG400029171 PGSC0003DMG400030598 PGSC0003DMG400039436 PGSC0003DMG401025788 PGSC0003DMG402007970 PGSC0003DMG402015315 PGSC0003DMG402026906 PGSC0003DMG402027371
PGSC0003DMG403017663 STP-1

Targets with a motif in a conserved element (27):
PGSC0003DMG400003888, PGSC0003DMG400032136, PGSC0003DMG402025647, PGSC0003DMG400029759, PGSC0003DMG400026779, PGSC0003DMG400031203, PGSC0003DMG400023738, PGSC0003DMG400030318, PGSC0003DMG400026838, PGSC0003DMG401022191, PGSC0003DMG400020122, PGSC0003DMG400006974, PGSC0003DMG400003312, PGSC0003DMG400016462, PGSC0003DMG400030363, PGSC0003DMG400019076, PGSC0003DMG400007624, PGSC0003DMG400006447, PGSC0003DMG400046032, PGSC0003DMG402021129, PGSC0003DMG400027527, PGSC0003DMG400008326, PGSC0003DMG400029637, PGSC0003DMG401009425, PGSC0003DMG400032137,
PGSC0003DMG400009497, PGSC0003DMG400025851
